# Acylcarnitine 10-hydroxyheptadecanoylcarnitine (SMP0124305, PW125761)

Organism: Homo sapiens
Category: Metabolic

## Reactions among these elements
1. Malonyl-CoA => Acetyl-CoA + Carbon dioxide; enzyme: Malonyl-CoA decarboxylase, mitochondrial (MLYCD)
2. Acetyl-CoA + L-Carnitine <=> L-Acetylcarnitine + Coenzyme A; enzyme: Carnitine O-acetyltransferase (CRAT)
3. L-Acetylcarnitine + L-Carnitine => Acetyl-CoA + Coenzyme A; enzyme: Carnitine O-acetyltransferase (CRAT)
4. Acetyl-CoA => Malonyl-CoA; enzyme: Acetyl-CoA carboxylase 1 (ACACA)

## Proteins
Carnitine O-palmitoyltransferase 1, liver isoform (CPT1A, P50416); Long-chain fatty acid transport protein 1 (SLC27A1, Q6PCB7); Mitochondrial carnitine/acylcarnitine carrier protein (SLC25A20, O43772); Long-chain-fatty-acid--CoA ligase 1 (ACSL1, P33121); Acetyl-CoA carboxylase 1 (ACACA, Q13085); Malonyl-CoA decarboxylase, mitochondrial (MLYCD, O95822); Carnitine O-palmitoyltransferase 2, mitochondrial (CPT2, P23786); Carnitine O-acetyltransferase (CRAT, P43155); Transporter

## Genes in the diagram
SLC22A5

## Compounds and other labels in the diagram
Acetyl-CoA; Adenosine monophosphate; Adenosine triphosphate; Biotin; Carbon dioxide; Coenzyme A; Fatty Acids; L-Acetylcarnitine; L-Carnitine; Magnesium; Malonyl-CoA; Manganese; Pyrophosphate

## Description
10-hydroxyheptadecanoylcarnitine is an acylcarnitine. The general role of acylcarnitines is to transport acyl-groups, organic acids and fatty acids, from the cytoplasm into the mitochondria so that they can be broken down to produce energy. As part of this process, 10-hydroxyheptadecanoic acid is first transported into the cell via the long-chain fatty acid transport protein 1 (FATP1). Once inside the cell it undergoes a reaction to form an acyl-CoA derivative called 10-hydroxyheptadecanoyl-CoA. This reaction is facilitated by the long-chain fatty-acid CoA ligase 1 protein, which adds a CoA moiety to appropriate acyl groups. Many acyl-CoA groups will then further react with other zwitterionic compounds such as carnitine (to form acylcarnitines) and amino acids (to form acyl amides). The carnitine needed to form acylcarnitines inside the cell is transported into the cell by the organic cation/carnitine transporter 2. In forming an acylcarnitine derivative, 10-hydroxyheptadecanoyl-CoA reacts with L-carnitine to form 10-hydroxyheptadecanoylcarnitine. This reaction is catalyzed by carnitine O-palmitoyltransferase. This enzyme resides in the mitochondrial outer membrane. While this reaction takes place, the 10-hydroxyheptadecanoylcarnitine is moved into the mitochondrial intermembrane space. Following the reaction, the newly synthesized acylcarnitine is transported into the mitochondrial matrix by a mitochondrial carnitine/acylcarnitine carrier protein found in the mitochondrial inner membrane. Once in the matrix, 10-hydroxyheptadecanoylcarnitine can react with the carnitine O-palmitoyltransferase 2 enzyme found in the mitochondrial inner membrane to once again form 10-hydroxyheptadecanoyl-CoA and L-carnitine. 10-hydroxyheptadecanoyl-CoA then enters into the mitochondrial beta-oxidation pathway to form aceytl-CoA. Acetyl-CoA can go on to enter the TCA cycle, or it can react with L-carnitine to form L-acetylcarnitine in a reaction catalyzed by Carnitine O-acetyltransferase. This reaction can occur in both directions, and L-acetylcarnitine and CoA can react to form acetyl-CoA and L-carnitine in certain circumstances. Finally, acetyl-CoA in the cytosol can be catalyzed by acetyl-CoA carboxylase 1 to form malonyl-CoA, which inhibits the action of carnitine O-palmitoyltransferase 1, thereby preventing 10-hydroxyheptadecanoylcarnitine from forming and thereby preventing it from being transported into the mitochondria.

## References
PMID 1607358, PMID 8584017, PMID 14702039, PMID 12189492, PMID 7892212